Tetrahydrofolate interconversion in Natronomonas salsuginis

Class: One-carbon metabolism. Proteins placed by automatic annotation (unreviewed entries).

Member: glycine hydroxymethyltransferase (EC 2.1.2.1). Genes: glyA (DM868_13795, A0A4U5J6M2)
  (6R)-5,10-methylene-5,6,7,8-tetrahydrofolate + glycine + H2O = (6S)-5,6,7,8-tetrahydrofolate + L-serine [RHEA:15481]
Member: methylenetetrahydrofolate dehydrogenase (NADP(+)) (EC 1.5.1.5); methenyltetrahydrofolate cyclohydrolase (EC 3.5.4.9). Genes: folD (DM868_13785, A0A4U5J6N4)
  (6R)-5,10-methylene-5,6,7,8-tetrahydrofolate + NADP(+) = (6R)-5,10-methenyltetrahydrofolate + NADPH [RHEA:22812]
  (6R)-5,10-methenyltetrahydrofolate + H2O = (6R)-10-formyltetrahydrofolate + H(+) [RHEA:23700]
